A KEGG organism pathway
Organism: Desulfatibacillum aliphaticivorans (Prokaryotes > Bacteria > Thermodesulfobacteriota > Desulfatibacillum)
Derived from the reference map by orthology, which does not show that the pathway is active here.

Reactions
UDP-alpha-D-galactose <=> UDP-glucose. UDP-glucose <=> UDP-alpha-D-galactose (R00291, EC 5.1.3.2). Catalysed by UDP-glucose 4-epimerase: Dalk_1383, Dalk_1448, Dalk_1637, Dalk_1814, Dalk_2538, Dalk_3871.
D-Tagatose 6-phosphate <=> D-Tagatose 1,6-bisphosphate. D-Tagatose 6-phosphate + ATP <=> D-Tagatose 1,6-bisphosphate + ADP (R03236, EC 2.7.1.11). Catalysed by 6-phosphofructokinase 1: Dalk_3448; ATP-dependent phosphofructokinase / diphosphate-dependent phosphofructokinase: Dalk_1022.
D-Tagatose 6-phosphate <=> D-Tagatose 1,6-bisphosphate. CTP + D-Tagatose 6-phosphate <=> CDP + D-Tagatose 1,6-bisphosphate (R03237, EC 2.7.1.11). Catalysed by 6-phosphofructokinase 1: Dalk_3448.
D-Tagatose 6-phosphate <=> D-Tagatose 1,6-bisphosphate. UTP + D-Tagatose 6-phosphate <=> UDP + D-Tagatose 1,6-bisphosphate (R03238, EC 2.7.1.11). Catalysed by 6-phosphofructokinase 1: Dalk_3448.
D-Tagatose 6-phosphate <=> D-Tagatose 1,6-bisphosphate. ITP + D-Tagatose 6-phosphate <=> IDP + D-Tagatose 1,6-bisphosphate (R03239, EC 2.7.1.11). Catalysed by 6-phosphofructokinase 1: Dalk_3448.
D-Glucose 1-phosphate <=> alpha-D-Glucose 6-phosphate (R00959, EC 5.4.2.2). Catalysed by phosphoglucomutase: Dalk_1968; phosphomannomutase / phosphoglucomutase: Dalk_2389.

This pathway is Galactose metabolism - Desulfatibacillum aliphaticivorans.
KEGG pathway dal00052
Class: Metabolism > Carbohydrate metabolism
